One subsystem of SRR22360832_bin.23 (ParkinsonLab/Chicken_microbiome), a genome-scale metabolic model of Candidatus Scatosoma pullistercoris: 11 reactions and 2 genes.

1. Adenosine:phosphate alpha-D-ribosyltransferase, EC 2.4.2.1
   Phosphate + Adenosine <-> Ribose 1-phosphate + Adenine  (cytosol)
   Genes: k141_249701_2134_2823

2. Deoxyadenosine:orthophosphate ribosyltransferase, EC 2.4.2.1
   Phosphate + Deoxyadenosine <-> Adenine + deoxyribose-1-phosphate  (cytosol)
   Genes: k141_249701_2134_2823

3. Deoxyguanosine:orthophosphate ribosyltransferase, EC 2.4.2.2, 2.4.2.4
   Phosphate + Deoxyguanosine <-> deoxyribose-1-phosphate + Guanine  (cytosol)
   Genes: k141_249701_5040_6236 or k141_249701_2134_2823

4. guanosine:phosphate alpha-D-ribosyltransferase, EC 2.4.2.1
   Phosphate + Guanosine <-> Ribose 1-phosphate + Guanine  (cytosol)
   Genes: k141_249701_2134_2823

5. inosine:phosphate alpha-D-ribosyltransferase, EC 2.4.2.1
   Phosphate + Inosine <-> Ribose 1-phosphate + HYXN  (cytosol)
   Genes: k141_249701_2134_2823

6. Deoxyinosine:orthophosphate ribosyltransferase, EC 2.4.2.2, 2.4.2.4
   Phosphate + Deoxyinosine <-> deoxyribose-1-phosphate + HYXN  (cytosol)
   Genes: k141_249701_5040_6236 or k141_249701_2134_2823

7. deoxyuridine:orthophosphate 2-deoxy-D-ribosyltransferase, EC 2.4.2.2, 2.4.2.4
   Phosphate + Deoxyuridine <-> Uracil + deoxyribose-1-phosphate  (cytosol)
   Genes: k141_249701_5040_6236 or k141_249701_2134_2823

8. purine-nucleoside:phosphate ribosyltransferase, EC 2.4.2.1
   Phosphate + Nebularine <-> Ribose 1-phosphate + Purine  (cytosol)
   Genes: k141_249701_2134_2823

9. N-Ribosylnicotinamide:orthophosphate ribosyltransferase, EC 2.4.2.1
   Phosphate + N-Ribosylnicotinamide -> H+ + Ribose 1-phosphate + Nicotinamide  (cytosol)
   Genes: k141_249701_2134_2823

10. Nicotinate D-ribonucleoside:orthophosphate ribosyltransferase, EC 2.4.2.1
   Phosphate + Nicotinate D-ribonucleoside -> H+ + Ribose 1-phosphate + Niacin  (cytosol)
   Genes: k141_249701_2134_2823

11. Xanthosine:orthophosphate ribosyltransferase, EC 2.4.2.1
   Phosphate + Xanthosine -> Ribose 1-phosphate + XAN  (cytosol)
   Genes: k141_249701_2134_2823

Genes: k141_249701_2134_2823, k141_249701_5040_6236

Subsystem: adenine and adenosine salvage I